Amino acid metabolism > degradation > lysine > D-2-hydroxyglutarate synthase
Lactuca sativa, MapMan bin assignment (PLAZA 5.0)

Identifier: 4.2.4.3
Parent bin: Amino acid metabolism > degradation > lysine

Genes assigned to this bin (1):
- Lsat_1_v5_gn_8_54121
